flavonoid biosynthesis

Organism: Carica papaya
Source: PapayaCyc enzyme list, placed on PMN pathways by enzyme name (computationally predicted pathway/genome database)

Reactions in order:
1. 4-coumarate + coenzyme A + ATP => (E)-4-coumaroyl-CoA + AMP + diphosphate (EC 6.2.1.12; 4-COUMARATE--COA-LIGASE-RXN)
   enzyme: 4-coumarate--CoA ligase, encoded by EVM.TU.SUPERCONTIG_233.15, EVM.TU.SUPERCONTIG_2471.2, EVM.TU.SUPERCONTIG_856.1, EVM.TU.SUPERCONTIG_95.61
2. 3 H+ + (E)-4-coumaroyl-CoA + 3 malonyl-CoA => naringenin chalcone + 3 CO2 + 4 coenzyme A (EC 2.3.1.74; NARINGENIN-CHALCONE-SYNTHASE-RXN)
   enzyme: naringenin-chalcone synthase, encoded by EVM.TU.SUPERCONTIG_59.102, EVM.TU.SUPERCONTIG_70.51
3. naringenin chalcone => (2S)-naringenin (EC 5.5.1.6; APIGNAR-RXN)
   enzyme: Chalcone isomerase, encoded by EVM.TU.SUPERCONTIG_52.42, EVM.TU.SUPERCONTIG_126.10, EVM.TU.SUPERCONTIG_77.72, EVM.TU.SUPERCONTIG_1855.1, EVM.TU.SUPERCONTIG_19.60
4. (2S)-naringenin + 2-oxoglutarate + dioxygen => (+)-dihydrokaempferol + succinate + CO2 (EC 1.14.11.9; NARINGENIN-3-DIOXYGENASE-RXN)
   no enzyme is linked to this step in the database
5. 4 H+ + (E)-4-coumaroyl-CoA + 3 malonyl-CoA + NADPH => isoliquiritigenin + 4 coenzyme A + 3 CO2 + NADP+ + H2O (EC 2.3.1.170; RXN-3142)
   enzyme: chalcone reductase, encoded by EVM.TU.SUPERCONTIG_33.28
   follows step 1

Genes (12): EVM.TU.SUPERCONTIG_233.15, EVM.TU.SUPERCONTIG_2471.2, EVM.TU.SUPERCONTIG_856.1, EVM.TU.SUPERCONTIG_95.61, EVM.TU.SUPERCONTIG_59.102, EVM.TU.SUPERCONTIG_70.51, EVM.TU.SUPERCONTIG_52.42, EVM.TU.SUPERCONTIG_126.10, EVM.TU.SUPERCONTIG_77.72, EVM.TU.SUPERCONTIG_1855.1, EVM.TU.SUPERCONTIG_19.60, EVM.TU.SUPERCONTIG_33.28

Identifier: PWY1F-FLAVSYN
Synonyms: flavonoid biosynthesis
Pathway class: Flavonoid Biosynthesis
Linked pathways: 4-coumarate -> phenylpropanoid biosynthesis, initial reactions; (+)-dihydrokaempferol -> flavonol biosynthesis -> leucopelargonidin and leucocyanidin biosynthesis
Evidence in the reference record: experimental
References: PMID 10536025

Summary (from the reference record of this pathway):
Flavonoids are secondary metabolites formed from phenylpropanoid and fatty acid derivatives and have important functions, acting as UV-B protectors [PMID 11724379], attractors of pollinators and seed dispersers, insect feeding attractors, anti-feedants, signal molecules in legume-rhizobium bacteria interactions [PMID 3738520], and fungicides. Flavonoids have also received a lot of attention due to their effect of human health. In some plant species, flavonoids are required for fertility, but this is not the case in Arabidopsis [PMID 8672888]. Biosynthesis is thought to occur in the cytoplasm through enzymes that are associated with the endoplasmatic reticulum membranes [PMID 3321063] where the enzymes form a large, macromolecular complex [PMID 10536025]. The structure of the major flavonoids in Arabidopsis have recently been described [PMID 10514319]. Under greenhouse conditions, only kaempferol glycosides accumulate in Arabidopsis. With higher UV exposure, quercetin metabolites can be detected as well [PMID 10514319]. Most flavonoids accumulate in the vacuole, the cuticular wax and in the cell wall [PMID 10975502]. Flavonoids constitute a relatively diverse family of aromatic molecules that are derived from Phenylalanine and malonyl-coenzyme A (CoA; via the fatty acidic pathway). [PMID 11402179] There are six major subgroups found in most higher plants: the chalcones, flavones, flavonols, flavandiols, anthocyanins, and condensed tannins (proanthocyanidins); a seventh group, the aurones, are not ubiquitos. Isoflavonoids are found mostly in legumes but also in a small number of non-legume plants and another specialized form of flavonoids, the phlobaphenes (monomers: 3-deoxyanthocyanins), have been detected in only a few species so far. Stilbenes, closely related to flavonoids, are synthesized by yet another group of unrelated species.
